# MAB21L3
Organism: Homo sapiens
Evidence: text mining, prediction, high-throughput screens or automatic expansion of pathway diagrams; not curated as such by hand
Identifier: Q8N8X9
Protein name: Protein mab-21-like 3

Text-mined or predicted regulation:
Transcription factors without a cited paper, each regulates transcription of MAB21L3: CEBPA, CTCF, EGR1, ESR1, ETS1, HNF4A, STAT1, TFAP2C, ZNF263 [PAZAR, DoRothEA confidence D]; EPAS1 [PAZAR, ReMap, DoRothEA confidence B]; FOXA1 [JASPAR, PAZAR, DoRothEA confidence C]; NCOA3, NR2F6 [ReMap, DoRothEA confidence D]